L-valine biosynthesis in Smittium culicis

Class: Amino-acid biosynthesis. Proteins placed by automatic annotation (unreviewed entries).

Sub-pathway: L-valine from pyruvate
Step 1 of 4: acetolactate synthase (EC 2.2.1.6). Genes: AYI70_g1619 (A0A1R1YBU1)
  2 pyruvate + H(+) = (2S)-2-acetolactate + CO2 [RHEA:25249]
Step 3 of 4: dihydroxy-acid dehydratase (EC 4.2.1.9). Genes: AYI69_g10340 (A0A1R1X6F2)
  (2R)-2,3-dihydroxy-3-methylbutanoate = 3-methyl-2-oxobutanoate + H2O [RHEA:24809]
  (2R,3R)-2,3-dihydroxy-3-methylpentanoate = (S)-3-methyl-2-oxopentanoate + H2O [RHEA:27694]
Step 3 of 4: dihydroxy-acid dehydratase (EC 4.2.1.9). Genes: AYI69_g11370 (A0A1R1WZ98), AYI70_g1147 (A0A1R1YDW6)
  (2R,3R)-2,3-dihydroxy-3-methylpentanoate = (S)-3-methyl-2-oxopentanoate + H2O [RHEA:27694]
  (2R)-2,3-dihydroxy-3-methylbutanoate = 3-methyl-2-oxobutanoate + H2O [RHEA:24809]

Not placed at a step:
Other members. Genes: AYI70_g9186 (A0A1R1XCK1), AYI69_g4876 (A0A1R1XLM4), AYI70_g11270 (A0A1R1XML3), AYI70_g3424 (A0A1R1Y463), AYI69_g5503 (A0A1R1Y5Q6)
